Hydrogen sulfide biosynthesis in Aliiroseovarius pelagivivens

Class: Sulfur metabolism. Proteins placed by automatic annotation (unreviewed entries).

Sub-pathway: sulfite from sulfate
Step 1 of 3: sulfate adenylyltransferase (EC 2.7.7.4); adenylyl-sulfate kinase (EC 2.7.1.25). Genes: sat (ALP8811_00692, A0A2R8AII5)
  sulfate + ATP + H(+) = adenosine 5'-phosphosulfate + diphosphate [RHEA:18133]
  adenosine 5'-phosphosulfate + ATP = 3'-phosphoadenylyl sulfate + ADP + H(+) [RHEA:24152]
